Organism: Solanum tuberosum
Source: MapMan bin assignment (Mercator4 v7, UniTato)

1 (4):
Soltu.DM.09G025440, Soltu.DM.08G022990, Soltu.DM.03G023100, Soltu.DM.01G046170

Plastidial pyruvate dehydrogenase complex (12):
Soltu.DM.05G002890, LOC102589456, Soltu.DM.08G007030, Sotub11g013600, Soltu.DM.01G040120, Sotub03g006930, Soltu.DM.07G013720, Soltu.DM.05G023090, Soltu.DM.12G026500, LOC102604284, Soltu.DM.11G009990, Soltu.DM.04G004400

3 (2):
- Soltu.DM.02G034710
- Soltu.DM.07G006670

4 (1):
Soltu.DM.02G004460

MapMan bin: Lipid metabolism > fatty acid metabolism > acetyl-CoA generation
Identifier: 5.1.2
Parent bin: Lipid metabolism > fatty acid metabolism
Child terms with annotated genes: 5 > 1 > 2 > 1 (4); Lipid metabolism > fatty acid metabolism > acetyl-CoA generation > plastidial pyruvate dehydrogenase complex (12); 5 > 1 > 2 > 3 (2); 5 > 1 > 2 > 4 (1)
